# Riboflavin metabolism - Dictyostelium purpureum (cellular slime mold)
KEGG pathway dpp00740
Organism: Dictyostelium purpureum (cellular slime mold) (Eukaryotes > Protists > Amoebozoa > Dictyostelia)
Projected from a reference pathway through KEGG orthologs, so not all of it need apply to this organism.
Class: Metabolism > Metabolism of cofactors and vitamins

## Reactions
  Riboflavin => FMN. ATP + Riboflavin <=> ADP + FMN (R00549, EC 2.7.1.26). Catalysed by riboflavin kinase: DICPUDRAFT_92639.
  FMN => FAD. ATP + FMN <=> Diphosphate + FAD (R00161, EC 2.7.7.2). Catalysed by FAD synthetase: DICPUDRAFT_31417.
  FMN => Riboflavin. FMN + H2O <=> Riboflavin + Orthophosphate (R00548, EC 3.1.3.2). Catalysed by acid phosphatase: DICPUDRAFT_51452; low molecular weight phosphotyrosine protein phosphatase: DICPUDRAFT_25972.
  Dimethylallyl diphosphate => Dimethylallyl phosphate. Dimethylallyl diphosphate + H2O <=> Dimethylallyl phosphate + Orthophosphate (R12896, EC 3.6.1.-). Catalysed by ADP-ribose diphosphatase: DICPUDRAFT_81813.
